# Phenylalanine, tyrosine and tryptophan biosynthesis - Hydrogenophilus thermoluteolus
KEGG pathway htl00400
Organism: Hydrogenophilus thermoluteolus (Prokaryotes > Bacteria > other Pseudomonadota > Hydrogenophilus)
Genes are placed on KEGG's reference pathway by orthology. The organism may not use every step.
Class: Metabolism > Amino acid metabolism

[Shikimate pathway, phosphoenolpyruvate + erythrose-4P => chorismate (module M00022, complete in this genome)]
1. Phosphoenolpyruvate + D-Erythrose 4-phosphate => 2-Dehydro-3-deoxy-D-arabino-heptonate 7-phosphate. Phosphoenolpyruvate + D-Erythrose 4-phosphate + H2O <=> 2-Dehydro-3-deoxy-D-arabino-heptonate 7-phosphate + Orthophosphate (R01826, EC 2.5.1.54). Catalysed by 3-deoxy-7-phosphoheptulonate synthase: HPTL_0698, HPTL_0876.
2. 2-Dehydro-3-deoxy-D-arabino-heptonate 7-phosphate => 3-Dehydroquinate. 2-Dehydro-3-deoxy-D-arabino-heptonate 7-phosphate <=> 3-Dehydroquinate + Orthophosphate (R03083, EC 4.2.3.4). Catalysed by 3-dehydroquinate synthase: aroB (HPTL_1715).
3. 3-Dehydroquinate <=> 3-Dehydroshikimate. 3-Dehydroquinate <=> 3-Dehydroshikimate + H2O (R03084, EC 4.2.1.10). Catalysed by 3-dehydroquinate dehydratase II: HPTL_0743.
4. 3-Dehydroshikimate <=> Shikimate. Shikimate + NADP+ <=> 3-Dehydroshikimate + NADPH + H+ (R02413, EC 1.1.1.25). Catalysed by shikimate dehydrogenase: HPTL_1801.
5. Shikimate => Shikimate 3-phosphate. ATP + Shikimate <=> ADP + Shikimate 3-phosphate (R02412, EC 2.7.1.71). Catalysed by shikimate kinase: HPTL_1716.
6. Shikimate 3-phosphate <=> 5-O-(1-Carboxyvinyl)-3-phosphoshikimate. Phosphoenolpyruvate + Shikimate 3-phosphate <=> Orthophosphate + 5-O-(1-Carboxyvinyl)-3-phosphoshikimate (R03460, EC 2.5.1.19). Catalysed by 3-phosphoshikimate 1-carboxyvinyltransferase: HPTL_1833.
7. 5-O-(1-Carboxyvinyl)-3-phosphoshikimate => Chorismate. 5-O-(1-Carboxyvinyl)-3-phosphoshikimate <=> Chorismate + Orthophosphate (R01714, EC 4.2.3.5). Catalysed by chorismate synthase: aroC (HPTL_1226).

[Tryptophan biosynthesis, chorismate => tryptophan (module M00023, complete in this genome)]
1. Chorismate => Anthranilate. Chorismate + Ammonia <=> Anthranilate + Pyruvate + H2O (R00985, EC 4.1.3.27). Catalysed by anthranilate synthase component I: HPTL_0691; anthranilate synthase component II: HPTL_1593. Alternatively: Chorismate + L-Glutamine <=> Anthranilate + Pyruvate + L-Glutamate (R00986, EC 4.1.3.27). Catalysed by anthranilate synthase component I: HPTL_0691; anthranilate synthase component II: HPTL_1593.
2. Anthranilate <=> N-(5-Phospho-D-ribosyl)anthranilate. N-(5-Phospho-D-ribosyl)anthranilate + Diphosphate <=> Anthranilate + 5-Phospho-alpha-D-ribose 1-diphosphate (R01073, EC 2.4.2.18). Catalysed by anthranilate phosphoribosyltransferase: trpD (HPTL_1592).
3. N-(5-Phospho-D-ribosyl)anthranilate <=> 1-(2-Carboxyphenylamino)-1-deoxy-D-ribulose 5-phosphate (R03509, EC 5.3.1.24). Catalysed by phosphoribosylanthranilate isomerase: HPTL_1216.
4. 1-(2-Carboxyphenylamino)-1-deoxy-D-ribulose 5-phosphate <=> Indoleglycerol phosphate. 1-(2-Carboxyphenylamino)-1-deoxy-D-ribulose 5-phosphate <=> Indoleglycerol phosphate + CO2 + H2O (R03508, EC 4.1.1.48). Catalysed by indole-3-glycerol phosphate synthase: trpC (HPTL_1591).
5. Indoleglycerol phosphate <=> L-Tryptophan. L-Serine + Indoleglycerol phosphate <=> L-Tryptophan + D-Glyceraldehyde 3-phosphate + H2O (R02722, EC 4.2.1.20). Catalysed by tryptophan synthase alpha chain: trpA (HPTL_1214); tryptophan synthase beta chain: trpB (HPTL_1215); tryptophan synthase beta chain: HPTL_0548.

[Phenylalanine biosynthesis, chorismate => phenylpyruvate => phenylalanine (module M00024, complete in this genome)]
1. Chorismate <=> Prephenate (R01715, EC 5.4.99.5). Catalysed by chorismate mutase / prephenate dehydratase: HPTL_1836.
2. Prephenate => Phenylpyruvate. Prephenate <=> Phenylpyruvate + H2O + CO2 (R01373, EC 4.2.1.51). Catalysed by chorismate mutase / prephenate dehydratase: HPTL_1836.
3. Phenylpyruvate <=> L-Phenylalanine. L-Phenylalanine + 2-Oxoglutarate <=> Phenylpyruvate + L-Glutamate (R00694, EC 2.6.1.57, 2.6.1.9). Catalysed by histidinol-phosphate aminotransferase: hisC (HPTL_1089), HPTL_1835; aromatic-amino-acid transaminase: HPTL_0337.

[Tyrosine biosynthesis, chorismate => HPP => tyrosine (module M00025, complete in this genome)]
1. Chorismate <=> Prephenate. Reaction R01715 (HPTL_1836), as in step 1 of module M00024.
2. Prephenate <=> 3-(4-Hydroxyphenyl)pyruvate. Prephenate + NAD+ <=> 3-(4-Hydroxyphenyl)pyruvate + CO2 + NADH + H+ (R01728, EC 1.3.1.12). Catalysed by prephenate dehydrogenase: HPTL_1834.
3. 3-(4-Hydroxyphenyl)pyruvate <=> L-Tyrosine. L-Tyrosine + 2-Oxoglutarate <=> 3-(4-Hydroxyphenyl)pyruvate + L-Glutamate (R00734, EC 2.6.1.57, 2.6.1.9). Catalysed by histidinol-phosphate aminotransferase: hisC, HPTL_1835; aromatic-amino-acid transaminase: HPTL_0337.

[Further reactions]
Prephenate => L-Arogenate. Oxaloacetate + L-Arogenate <=> L-Aspartate + Prephenate (R01731, EC 2.6.1.57). Catalysed by aromatic-amino-acid transaminase: HPTL_0337.
L-Arogenate => L-Phenylalanine. L-Arogenate <=> L-Phenylalanine + H2O + CO2 (R00691, EC 4.2.1.51). Catalysed by chorismate mutase / prephenate dehydratase: HPTL_1836.
Indoleglycerol phosphate <=> Indole. Indoleglycerol phosphate <=> Indole + D-Glyceraldehyde 3-phosphate (R02340, EC 4.2.1.20). Catalysed by tryptophan synthase alpha chain: trpA; tryptophan synthase beta chain: trpB; tryptophan synthase beta chain: HPTL_0548.
Indole => L-Tryptophan. L-Serine + Indole <=> L-Tryptophan + H2O (R00674, EC 4.2.1.20). Catalysed by tryptophan synthase alpha chain: trpA; tryptophan synthase beta chain: trpB; tryptophan synthase beta chain: HPTL_0548.

[Modules complete in this genome]
Shikimate pathway, phosphoenolpyruvate + erythrose-4P => chorismate (M00022)
Tryptophan biosynthesis, chorismate => tryptophan (M00023)
Phenylalanine biosynthesis, chorismate => phenylpyruvate => phenylalanine (M00024)
Tyrosine biosynthesis, chorismate => HPP => tyrosine (M00025)
